Organism: Asanoa hainanensis. Proteins placed by automatic annotation (unreviewed entries).

Member: phosphoenolpyruvate carboxykinase (GTP) (EC 4.1.1.32). Genes: pckG (SAMN05421812_103576, A0A239KJG5)
  oxaloacetate + GTP = phosphoenolpyruvate + GDP + CO2 [RHEA:10388]
Member: fructose-bisphosphatase (EC 3.1.3.11). Genes: SAMN05421812_103558 (A0A239KI99)
  beta-D-fructose 1,6-bisphosphate + H2O = beta-D-fructose 6-phosphate + phosphate [RHEA:11064]
Member: glucose-6-phosphate isomerase (EC 5.3.1.9). Genes: pgi (SAMN05421812_109274, A0A239NLP8)
  alpha-D-glucose 6-phosphate = beta-D-fructose 6-phosphate [RHEA:11816]
Member: triose-phosphate isomerase (EC 5.3.1.1). Genes: tpiA (SAMN05421812_11489, A0A239P755)
  D-glyceraldehyde 3-phosphate = dihydroxyacetone phosphate [RHEA:18585]

Pathway: gluconeogenesis (carbohydrate biosynthesis) in Asanoa hainanensis.
